# HK3
Organism: Homo sapiens

Predicted complexes listed under this subunit:
GCK, HK3 [hu.MAP3]
HK3, HKDC1 [hu.MAP2]
GCK, HK3, SEC22C [hu.MAP3]